MapMan bin: Protein modification > phosphorylation > TKL protein kinase superfamily > MLK protein kinase families
Species: Allium sativum
Database: MapMan bin assignment (PLAZA 5.0)
Identifier: 18.4.1.31
Parent bin: Protein modification > phosphorylation > TKL protein kinase superfamily
Child terms with annotated genes: Protein modification > phosphorylation > TKL protein kinase superfamily > MLK protein kinase families > protein kinase (MLK-I) (2); Protein modification > phosphorylation > TKL protein kinase superfamily > MLK protein kinase families > protein kinase (MLK-PP2C) (1)

Protein modification > phosphorylation > TKL protein kinase superfamily > MLK protein kinase families > protein kinase (MLK-I) (2):
- Asa3G03502
- Asa8G01392

Protein modification > phosphorylation > TKL protein kinase superfamily > MLK protein kinase families > protein kinase (MLK-PP2C) (1):
- Asa8G02733
